Propanoyl-CoA degradation in Paracoccus salipaludis

Class: Metabolic intermediate metabolism. Proteins placed by automatic annotation (unreviewed entries).

Sub-pathway: succinyl-CoA from propanoyl-CoA
Step 1 of 3: propionyl-CoA carboxylase (EC 6.4.1.3). Genes: CK240_05745 (A0A2A2GM98)
  propanoyl-CoA + hydrogencarbonate + ATP = (S)-methylmalonyl-CoA + ADP + phosphate + H(+) [RHEA:23720]
